Organism: Marchantia polymorpha
Source: MapMan bin assignment (PLAZA 5.0)

Genes assigned to this bin (1):
- Mapoly0020s0020

MapMan bin: Multi-process regulation > Programmed Cell Death (PCD) system > PCD suppressor (BI-1)
Identifier: 27.2.3
Parent bin: Multi-process regulation > Programmed Cell Death (PCD) system
